Organism: Paenibacillus glacialis. Proteins placed by automatic annotation (unreviewed entries).

Member: glycerol-3-phosphate dehydrogenase [NAD(P)(+)] (EC 1.1.1.94); glycerol-3-phosphate dehydrogenase (NAD(+)) (EC 1.1.1.8). Genes: gpsA (PGLA_06245, A0A168M5Z0)
  sn-glycerol 3-phosphate + NAD(+) = dihydroxyacetone phosphate + NADH + H(+) [RHEA:11092]
  sn-glycerol 3-phosphate + NADP(+) = dihydroxyacetone phosphate + NADPH + H(+) [RHEA:11096]
Member: heptaprenylglyceryl phosphate synthase (EC 2.5.1.n9). Genes: pcrB (PGLA_11230, A0A162MEF1)
  sn-glycerol 1-phosphate + all-trans-heptaprenyl diphosphate = 3-heptaprenyl-sn-glycero-1-phosphate + diphosphate [RHEA:33495]

Pathway: glycerophospholipid metabolism (membrane lipid metabolism) in Paenibacillus glacialis.
